# Lipopolysaccharide biosynthesis - Dickeya lacustris
KEGG pathway dlc00540
Organism: Dickeya lacustris (Prokaryotes > Bacteria > Enterobacteria > Dickeya)
Genes are placed on KEGG's reference pathway by orthology. The organism may not use every step.
Class: Metabolism > Glycan biosynthesis and metabolism

[KDO2-lipid A biosynthesis, Raetz pathway, LpxL-LpxM type (module M00060, complete in this genome)]
Step 1: UDP-N-acetyl-alpha-D-glucosamine => UDP-3-O-(3-hydroxytetradecanoyl)-N-acetylglucosamine. (3R)-3-Hydroxytetradecanoyl-[acyl-carrier protein] + UDP-N-acetyl-alpha-D-glucosamine <=> Acyl-carrier protein + UDP-3-O-(3-hydroxytetradecanoyl)-N-acetylglucosamine (R04567, EC 2.3.1.129). Catalysed by UDP-N-acetylglucosamine acyltransferase: lpxA (O1Q98_16815).
Step 2: UDP-3-O-(3-hydroxytetradecanoyl)-N-acetylglucosamine => UDP-3-O-(3-hydroxytetradecanoyl)-D-glucosamine. UDP-3-O-(3-hydroxytetradecanoyl)-N-acetylglucosamine + H2O <=> UDP-3-O-(3-hydroxytetradecanoyl)-D-glucosamine + Acetate (R04587, EC 3.5.1.108). Catalysed by UDP-3-O-[3-hydroxymyristoyl] N-acetylglucosamine deacetylase: lpxC (O1Q98_14670).
Step 3: UDP-3-O-(3-hydroxytetradecanoyl)-D-glucosamine => UDP-2,3-bis(3-hydroxytetradecanoyl)glucosamine. UDP-3-O-(3-hydroxytetradecanoyl)-D-glucosamine + (3R)-3-Hydroxytetradecanoyl-[acyl-carrier protein] <=> UDP-2,3-bis(3-hydroxytetradecanoyl)glucosamine + Acyl-carrier protein (R04550, EC 2.3.1.191). Catalysed by UDP-3-O-[3-hydroxymyristoyl] glucosamine N-acyltransferase: lpxD (O1Q98_16805).
Step 4: UDP-2,3-bis(3-hydroxytetradecanoyl)glucosamine => Lipid X. UDP-2,3-bis(3-hydroxytetradecanoyl)glucosamine + H2O <=> UMP + Lipid X (R04549, EC 3.6.1.54). Catalysed by UDP-2,3-diacylglucosamine hydrolase: lpxH (O1Q98_06275).
Step 5: UDP-2,3-bis(3-hydroxytetradecanoyl)glucosamine + Lipid X => Lipid A disaccharide. UDP-2,3-bis(3-hydroxytetradecanoyl)glucosamine + Lipid X <=> UDP + Lipid A disaccharide (R04606, EC 2.4.1.182). Catalysed by lipid-A-disaccharide synthase: lpxB (O1Q98_16820).
Step 6: Lipid A disaccharide => 2,3,2'3'-Tetrakis(3-hydroxytetradecanoyl)-D-glucosaminyl-1,6-beta-D-glucosamine 1,4'-bisphosphate. ATP + Lipid A disaccharide <=> ADP + 2,3,2'3'-Tetrakis(3-hydroxytetradecanoyl)-D-glucosaminyl-1,6-beta-D-glucosamine 1,4'-bisphosphate (R04657, EC 2.7.1.130). Catalysed by tetraacyldisaccharide 4'-kinase: lpxK (O1Q98_00935).
Step 7: 2,3,2'3'-Tetrakis(3-hydroxytetradecanoyl)-D-glucosaminyl-1,6-beta-D-glucosamine 1,4'-bisphosphate => 3-Deoxy-D-manno-octulosonyl-lipid IV(A). 2,3,2'3'-Tetrakis(3-hydroxytetradecanoyl)-D-glucosaminyl-1,6-beta-D-glucosamine 1,4'-bisphosphate + CMP-3-deoxy-D-manno-octulosonate <=> 3-Deoxy-D-manno-octulosonyl-lipid IV(A) + CMP (R04658, EC 2.4.99.12). Catalysed by 3-deoxy-D-manno-octulosonic-acid transferase: waaA (O1Q98_10635).
Step 8: 3-Deoxy-D-manno-octulosonyl-lipid IV(A) => KDO2-lipid IVA. 3-Deoxy-D-manno-octulosonyl-lipid IV(A) + CMP-3-deoxy-D-manno-octulosonate <=> KDO2-lipid IVA + CMP (R05074, EC 2.4.99.13). Catalysed by 3-deoxy-D-manno-octulosonic-acid transferase: waaA.
Step 9: KDO2-lipid IVA => Lauroyl-KDO2-lipid IV(A). Dodecanoyl-[acyl-carrier protein] + KDO2-lipid IVA <=> Lauroyl-KDO2-lipid IV(A) + Acyl-carrier protein (R05146, EC 2.3.1.241). Catalysed by Kdo2-lipid IVA lauroyltransferase/acyltransferase: O1Q98_04405.
Step 10: Lauroyl-KDO2-lipid IV(A) => KDO2-lipid A. Tetradecanoyl-[acp] + Lauroyl-KDO2-lipid IV(A) <=> KDO2-lipid A + Acyl-carrier protein (R05075, EC 2.3.1.243). Catalysed by lauroyl-Kdo2-lipid IVA myristoyltransferase: lpxM (O1Q98_02315).

[Further reactions]
* 1-Dephospho-KDO2-lipid A => 1-PEtN-KDO2-lipid A. Phosphatidylethanolamine + 1-Dephospho-KDO2-lipid A <=> Diacylglycerol + 1-PEtN-KDO2-lipid A (R12202, EC 2.7.8.43). Catalysed by lipid A ethanolaminephosphotransferase: eptA (O1Q98_13550).
* Undecaprenyl phosphate alpha-L-Ara4N + 2,3,2'3'-Tetrakis(3-hydroxytetradecanoyl)-D-glucosaminyl-1,6-beta-D-glucosamine 1,4'-bisphosphate => Lipid IIA. Undecaprenyl phosphate alpha-L-Ara4N + 2,3,2'3'-Tetrakis(3-hydroxytetradecanoyl)-D-glucosaminyl-1,6-beta-D-glucosamine 1,4'-bisphosphate <=> Lipid IIA + di-trans,poly-cis-Undecaprenyl phosphate (R09773, EC 2.4.2.43). Catalysed by 4-amino-4-deoxy-L-arabinose transferase: arnT (O1Q98_11760).
* Undecaprenyl phosphate alpha-L-Ara4N + Lipid IVB => Lipid IIB. Undecaprenyl phosphate alpha-L-Ara4N + Lipid IVB <=> Lipid IIB + di-trans,poly-cis-Undecaprenyl phosphate (R12207, EC 2.4.2.43). Catalysed by 4-amino-4-deoxy-L-arabinose transferase: arnT.
* KDO2-lipid IVA => (9Z)-Hexadec-9-enoyl-KDO2-lipid IV(A). Hexadecenoyl-[acyl-carrier protein] + KDO2-lipid IVA <=> (9Z)-Hexadec-9-enoyl-KDO2-lipid IV(A) + Acyl-carrier protein (R10906, EC 2.3.1.242). Catalysed by KDO2-lipid IV(A) palmitoleoyltransferase: lpxP (O1Q98_08130).
* (9Z)-Hexadec-9-enoyl-KDO2-lipid IV(A) => Palmitoleoyl-myristoyl-KDO2-lipid A. Tetradecanoyl-[acp] + (9Z)-Hexadec-9-enoyl-KDO2-lipid IV(A) <=> Palmitoleoyl-myristoyl-KDO2-lipid A + Acyl-carrier protein (R12197, EC 2.3.1.243). Catalysed by lauroyl-Kdo2-lipid IVA myristoyltransferase: lpxM.
* Undecaprenyl phosphate alpha-L-Ara4N + KDO2-lipid A => alpha-Kdo-(2->4)-alpha-Kdo-(2->6)-[4-P-L-Ara4N]-lipid A. KDO2-lipid A + Undecaprenyl phosphate alpha-L-Ara4N <=> alpha-Kdo-(2->4)-alpha-Kdo-(2->6)-[4-P-L-Ara4N]-lipid A + di-trans,poly-cis-Undecaprenyl phosphate (R09781, EC 2.4.2.43). Catalysed by 4-amino-4-deoxy-L-arabinose transferase: arnT.
* KDO2-lipid A => PEtN-KDO2-lipid A. Phosphatidylethanolamine + KDO2-lipid A <=> 1,2-Diacyl-sn-glycerol + PEtN-KDO2-lipid A (R11204, EC 2.7.8.42). Catalysed by KDO II ethanolaminephosphotransferase: eptB (O1Q98_11385).
* KDO2-lipid A => KDO2-lipid A 1-(2-aminoethyl diphosphate). Phosphatidylethanolamine + KDO2-lipid A <=> Diacylglycerol + KDO2-lipid A 1-(2-aminoethyl diphosphate) (R11555, EC 2.7.8.43). Catalysed by lipid A ethanolaminephosphotransferase: eptA.
* KDO2-lipid A 1-(2-aminoethyl diphosphate) => KDO2-lipid A 1,4'-bis(2-aminoethyl diphosphate). Phosphatidylethanolamine + KDO2-lipid A 1-(2-aminoethyl diphosphate) <=> Diacylglycerol + KDO2-lipid A 1,4'-bis(2-aminoethyl diphosphate) (R11557, EC 2.7.8.43). Catalysed by lipid A ethanolaminephosphotransferase: eptA.
* Octadecanoyl-[acyl-carrier protein] + H. pylori KDO2-lipid IVA <=> Stearoyl-KDO2-lipid IVA + Acyl-carrier protein (R12193, EC 2.3.1.-). Catalysed by Kdo2-lipid IVA lauroyltransferase/acyltransferase: O1Q98_04405.
* 3-Deoxy-D-manno-octulosonyl-lipid IV(A) + CMP-3-deoxy-D-manno-octulosonate <=> Di[3-deoxy-D-manno-octulosonyl]-lipid IV(A) + CMP (R06285, EC 2.4.99.13). Catalysed by 3-deoxy-D-manno-octulosonic-acid transferase: waaA.

[Other genes on the map]
* rfaC (O1Q98_10590): lipopolysaccharide heptosyltransferase RfaC [K02841; EC 2.4.99.23]
* rfaF (O1Q98_10585): ADP-heptose--LPS heptosyltransferase RfaF [K02843; EC 2.4.99.24]
* rfaQ (O1Q98_10620): putative lipopolysaccharide heptosyltransferase III [K02849; EC 2.4.99.25]
* O1Q98_10625: glycosyltransferase family 4 protein [K02844; EC 2.4.1.-]

[Modules complete in this genome]
* KDO2-lipid A biosynthesis, Raetz pathway, LpxL-LpxM type (M00060)
